Adenosylcobalamin biosynthesis in Eggerthella guodeyinii

Class: Cofactor biosynthesis. Proteins placed by automatic annotation (unreviewed entries).

Sub-pathway: cob(II)yrinate a,c-diamide from precorrin-2 (aerobic route)
Step 9 of 10: hydrogenobyrinic acid a,c-diamide synthase (glutamine-hydrolyzing) (EC 6.3.5.9). Genes: cobB (GJG86_01390, A0A6N7RIU4)
  hydrogenobyrinate + 2 L-glutamine + 2 ATP + 2 H2O = hydrogenobyrinate a,c-diamide + 2 L-glutamate + 2 ADP + 2 phosphate + 2 H(+) [RHEA:12544]
